# Vancomycin resistance - Pseudomonas benzopyrenica
KEGG pathway pben01502
Organism: Pseudomonas benzopyrenica (Prokaryotes > Bacteria > other Gammaproteobacteria > Pseudomonas)
The steps and any description are KEGG's general ones. This genome's genes are matched to them by orthology.
Only part of this genome's gene assignments is listed here.
Class: Human Diseases > Drug resistance: antimicrobial

[Genes]
- mraY (V6W80_18810): phospho-N-acetylmuramoyl-pentapeptide-transferase [K01000; EC 2.7.8.13]
- alr (V6W80_01255): alanine racemase [K01775; EC 5.1.1.1]
- murF (V6W80_18815): UDP-N-acetylmuramoyl-tripeptide--D-alanyl-D-alanine ligase [K01929; EC 6.3.2.10]
- murG (V6W80_18795): UDP-N-acetylglucosamine--N-acetylmuramyl-(pentapeptide) pyrophosphoryl-undecaprenol N-acetylglucosamine transferase [K02563; EC 2.4.1.227]
- ddpX (V6W80_07285): zinc D-Ala-D-Ala dipeptidase [K08641; EC 3.4.13.22]
